Oxidative phosphorylation in Henningerozyma blattae CBS 6284

Class: Energy metabolism. Proteins placed by automatic annotation (unreviewed entries).

Other members. Genes: TBLA0A06390 (TBLA_0A06390, I2GWC8), TBLA0A06400 (TBLA_0A06400, I2GWC9), TBLA0C03120 (TBLA_0C03120, I2H164), TBLA0D02150 (TBLA_0D02150, I2H2W8)
